Coenzyme A biosynthesis in Vitreoscilla filiformis

Class: Cofactor biosynthesis. Proteins placed by automatic annotation (unreviewed entries).

Sub-pathway: CoA from (R)-pantothenate
Step 1 of 5: pantothenate kinase (EC 2.7.1.33). Genes: coaX (VITFI_CDS1502, A0A221KEM3)
  (R)-pantothenate + ATP = (R)-4'-phosphopantothenate + ADP + H(+) [RHEA:16373]
Step 3 of 5: phosphopantothenoylcysteine decarboxylase (EC 4.1.1.36); phosphopantothenate--cysteine ligase (CTP) (EC 6.3.2.5). Genes: coaBC (VITFI_CDS2883, A0A221KIN2)
  N-[(R)-4-phosphopantothenoyl]-L-cysteine + H(+) = (R)-4'-phosphopantetheine + CO2 [RHEA:16793]
  (R)-4'-phosphopantothenate + L-cysteine + CTP = N-[(R)-4-phosphopantothenoyl]-L-cysteine + CMP + diphosphate + H(+) [RHEA:19397]
Step 4 of 5: pantetheine-phosphate adenylyltransferase (EC 2.7.7.3). Genes: coaD (VITFI_CDS2685, A0A221KHD1)
  (R)-4'-phosphopantetheine + ATP + H(+) = 3'-dephospho-CoA + diphosphate [RHEA:19801]
Step 5 of 5: dephospho-CoA kinase (EC 2.7.1.24). Genes: coaE (VITFI_CDS3120, A0A221KJ77)
  3'-dephospho-CoA + ATP = ADP + CoA + H(+) [RHEA:18245]
